Clusters of the STRING functional association network
Organism: Populus trichocarpa

Mixed, incl. Negative regulation of protein catabolic process, and UBA-like domain DUF1421: A0A2K1WSL8, A0A2K1Y6A1, A0A2K1Y738, A0A2K1YBB2, A0A2K1YD01, A0A2K1YFX7, A0A2K1ZV01, A0A2K1ZV28, A0A2K1ZV42, A0A2K1ZVH5, A0A2K2A0B9, A0A2K2AEU2, A0A2K2AQC3, A0A2K2ASG0, A0A2K2B788, POPTR_T158400, B9GXH6_POPTR, B9HCS6_POPTR, B9HJC6_POPTR, B9HWG2_POPTR, B9IDG7_POPTR, B9IH21_POPTR, B9IH72_POPTR, B9N2T0_POPTR, U5FYB8_POPTR
Mixed, incl. Negative regulation of protein catabolic process, and Heavy metal-associated isoprenylated plant protein 9-like: A0A2K1Y738, A0A2K1YBB2, A0A2K1YD01, A0A2K1YFX7, A0A2K1ZV28, A0A2K1ZV42, A0A2K1ZVH5, A0A2K2A0B9, A0A2K2AQC3, A0A2K2ASG0, A0A2K2B788, POPTR_T158400, B9HJC6_POPTR, B9IDG7_POPTR, B9IH21_POPTR, B9IH72_POPTR
Mixed, incl. Embryo-specific protein 3, (ATS3), and Pathogenesis-related protein Bet v I family: A0A2K1Y738, A0A2K1YD01, A0A2K1ZVH5, A0A2K2A0B9, A0A2K2B788, B9HJC6_POPTR, B9IH21_POPTR, B9IH72_POPTR
Mixed, incl. Heavy metal-associated isoprenylated plant protein 9-like, and Negative regulation of DNA-templated transcription, initiation: A0A2K1YBB2, A0A2K1ZV28, A0A2K2AQC3, A0A2K2ASG0, POPTR_T158400, B9IDG7_POPTR
Mixed, incl. Pla a 1-like, and UBA-like domain DUF1421: A0A2K1ZV01, A0A2K2AEU2, B9HCS6_POPTR, B9HWG2_POPTR, B9N2T0_POPTR, U5FYB8_POPTR
Mixed, incl. Domain unknown function DUF295, and Cyclin-dependent protein kinase inhibitor SMR11/SMR16: A0A2K1YHQ3, A0A2K1YUQ1, A0A2K1ZV46, A0A2K2A3C9, A9PAD8_POPTR, B9GVH3_POPTR, B9H7S7_POPTR, B9H8C2_POPTR, B9HHI7_POPTR, B9I329_POPTR, B9IMZ1_POPTR, B9MTS6_POPTR, B9MX86_POPTR, U5GGZ2_POPTR
Mixed, incl. Cyclin-dependent protein kinase inhibitor SMR11/SMR16, and Putative nuclear localisation signal: A0A2K1YHQ3, A0A2K1YUQ1, A9PAD8_POPTR, B9I329_POPTR, B9IMZ1_POPTR, B9MTS6_POPTR, U5GGZ2_POPTR
Mixed, incl. Heavy metal-associated isoprenylated plant protein 9-like, and Golgi trans cisterna: A0A3N7G3C8, B9GTI3_POPTR, B9I1M6_POPTR, B9I284_POPTR, B9IEU7_POPTR, B9N4A3_POPTR
Mostly uncharacterized, incl. Subfamily of SANT domain, and Domain of unknown function DUF4408: POPTR_T097700, POPTR_T065400, A0A2K1X6R6, A0A2K1XJI0, A0A2K1Y4G0, A0A2K1Y585, A0A2K1YJ49, A0A2K1YS22, XOAT2, A0A2K1ZCU5, A0A2K2A6S1, A0A2K2ACF3, A0A2K2AFE4, A0A2K2AKL7, A0A2K2AMC6, A0A2K2ARS5, A0A2K2BBQ7, A0A2K2BDK5, A0A2K2BFY7, A0A2K2CD15, A0A3N7EKJ1, A0A3N7EV50, A0A3N7F1N7, A0A3N7F411, A0A3N7F4C8, POPTR_T178700, A0A3N7FWN9, A0A3N7FYV5, A0A3N7G575, A0A3N7G669, A0A3N7G856, A9PFD3_POPTR, A9PFQ7_POPTR, A9PH38_POPTR, B9GNH5_POPTR, B9GP79_POPTR, B9GWV2_POPTR, B9GX29_POPTR, B9H0P5_POPTR, B9H623_POPTR, B9HFK2_POPTR, B9HJE1_POPTR, B9HMD5_POPTR, B9HMZ5_POPTR, B9HUM1_POPTR, B9HWR1_POPTR, B9I2P3_POPTR, B9IC50_POPTR, B9IIH8_POPTR, B9MV52_POPTR
Mostly uncharacterized, incl. FBD domain, and LURP-one-related: POPTR_T097700, POPTR_T065400, A0A2K1X6R6, A0A2K1Y4G0, A0A2K1YJ49, XOAT2, A0A2K1ZCU5, A0A2K2ACF3, A0A2K2AFE4, A0A2K2AKL7, A0A2K2AMC6, A0A2K2ARS5, A0A2K2BFY7, A0A2K2CD15, A0A3N7EV50, A0A3N7F1N7, A0A3N7F411, A0A3N7F4C8, POPTR_T178700, A0A3N7FWN9, A0A3N7FYV5, A0A3N7G575, A0A3N7G856, A9PFD3_POPTR, A9PFQ7_POPTR, A9PH38_POPTR, B9GWV2_POPTR, B9GX29_POPTR, B9H0P5_POPTR, B9H623_POPTR, B9HFK2_POPTR, B9HUM1_POPTR, B9HWR1_POPTR, B9IC50_POPTR, B9IIH8_POPTR
Mostly uncharacterized, incl. FBD domain, and Protein ROH1-like: POPTR_T097700, POPTR_T065400, A0A2K1X6R6, A0A2K1Y4G0, A0A2K1YJ49, A0A2K2AFE4, A0A2K2AKL7, A0A2K2ARS5, A0A2K2CD15, A0A3N7EV50, A0A3N7F1N7, A0A3N7F411, A0A3N7F4C8, POPTR_T178700, A0A3N7FWN9, A0A3N7FYV5, A0A3N7G575, A0A3N7G856, A9PFD3_POPTR, A9PFQ7_POPTR, B9GWV2_POPTR, B9GX29_POPTR, B9H0P5_POPTR, B9H623_POPTR, B9HFK2_POPTR, B9HUM1_POPTR, B9HWR1_POPTR, B9IC50_POPTR
Mostly uncharacterized, incl. FBD domain, and Protein ROH1-like: POPTR_T097700, POPTR_T065400, A0A2K1X6R6, A0A2K1YJ49, A0A2K2AFE4, A0A2K2AKL7, A0A2K2ARS5, A0A3N7F411, A9PFD3_POPTR, A9PFQ7_POPTR, B9GWV2_POPTR, B9GX29_POPTR, B9H0P5_POPTR, B9HFK2_POPTR, B9HWR1_POPTR, B9IC50_POPTR
Mixed, incl. Leucine Rich Repeat, and Wall-associated receptor kinase C-terminal: POPTR_T065400, A0A2K2ARS5, A9PFD3_POPTR, B9HFK2_POPTR, B9HWR1_POPTR, B9IC50_POPTR
Mixed, incl. Protein ROH1-like, and Pentatricopeptide repeat-containing protein BIR6-like: A0A2K2AKL7, A0A3N7F411, A9PFQ7_POPTR, B9GWV2_POPTR, B9GX29_POPTR
Mixed, incl. Cytochrome b561 and DOMON domain-containing protein, and Pyrrolo-quinoline quinone repeat: A0A2K1WMY0, A0A2K1WS25, A0A2K1WS28, A0A2K1WSN9, A0A2K1YR39, A0A2K2AGJ7, A0A2K2BRN6, A0A3N7G3B0, A0A3N7HRU0, B9HYG9_POPTR, B9I9R9_POPTR, B9IJU8_POPTR, B9N8E1_POPTR, U5GIS9_POPTR, U5GT08_POPTR, U7DUS3_POPTR
Mixed, incl. PORR family, and Lignin metabolic process: A0A2K1Y4G0, A0A2K2CD15, POPTR_T178700, A0A3N7G575, B9H623_POPTR, B9HUM1_POPTR
Mixed, incl. Response to freezing, and LURP-one-related: XOAT2, A0A2K1ZCU5, A0A2K2ACF3, A9PH38_POPTR, B9IIH8_POPTR
Mixed, incl. Subfamily of SANT domain, and Domain of unknown function DUF4408: A0A2K1XJI0, A0A2K1Y585, A0A2K1YS22, A0A2K2A6S1, A0A2K2BBQ7, A0A2K2BDK5, A0A3N7EKJ1, A0A3N7G669, B9GNH5_POPTR, B9GP79_POPTR, B9HJE1_POPTR, B9HMD5_POPTR, B9HMZ5_POPTR, B9I2P3_POPTR, B9MV52_POPTR
Mixed, incl. Subfamily of SANT domain, and Domain of unknown function DUF4408: A0A2K1XJI0, A0A2K2BBQ7, A0A3N7G669, B9GNH5_POPTR, B9HJE1_POPTR, B9HMD5_POPTR, B9MV52_POPTR
Mixed, incl. Pyrrolo-quinoline quinone repeat, and Respiratory chain complex III assembly: A0A2K1WMY0, A0A2K1WS25, A0A2K1WSN9, A0A2K1YR39, A0A3N7G3B0, A0A3N7HRU0, B9HYG9_POPTR, B9I9R9_POPTR, B9IJU8_POPTR, U5GIS9_POPTR, U5GT08_POPTR
Mixed, incl. POLYCHOME/GIGAS CELL1, and MATH domain: POPTR_T136300, A0A2K1WQY5, A0A2K2AC61, A0A2K2C4T1, A0A2K2C6K7, A0A3N7G8F7, A9PBY2_POPTR, B9GFU5_POPTR, B9HR11_POPTR, B9IFM6_POPTR, B9II28_POPTR, B9IKC2_POPTR
Mixed, incl. MATH domain, and POLYCHOME/GIGAS CELL1: A0A2K2C4T1, A0A3N7G8F7, B9GFU5_POPTR, B9II28_POPTR, B9IKC2_POPTR
Mixed, incl. Tumor necrosis factor receptor / nerve growth factor receptor repeats., and RING-H2 finger protein ATL20-22-like: POPTR_T136300, A0A2K2AC61, A0A2K2C6K7, B9HR11_POPTR, B9IFM6_POPTR
Mixed, incl. F-box domain containing protein At5g39450-like, and Domain of unknown function DUF1771: POPTR_T115100, A0A2K1XIN3, A0A2K1YFS6, A0A2K1Z8R6, A0A2K1ZSS1, A0A2K2ACL7, A0A3N7FVP0, A0A3N7G507, A0A3N7HXS9, B9GKL6_POPTR, B9HEZ2_POPTR, B9IBX9_POPTR, B9IJA9_POPTR
Mixed, incl. Domain of unknown function DUF1771, and Phosphatidylinositol transfer activity: A0A2K1YFS6, A0A2K1ZSS1, A0A3N7FVP0, A0A3N7HXS9, B9IBX9_POPTR
Pyrrolo-quinoline quinone repeat, and Respiratory chain complex III assembly: A0A2K1WMY0, A0A3N7G3B0, A0A3N7HRU0, B9I9R9_POPTR, B9IJU8_POPTR, U5GIS9_POPTR
F-box domain containing protein At5g39450-like, and Protein BRANCHLESS TRICHOME-like: A0A2K1Z8R6, A0A2K2ACL7, B9GKL6_POPTR, B9HEZ2_POPTR, B9IJA9_POPTR
Mostly uncharacterized, incl. LNK family, and SRC2/BAP, C2 domain: POPTR_T012300, A0A2K1WUY6, A0A2K1WZ35, A0A2K1WZ37, A0A2K1X3Z6, A0A2K1XBE5, A0A2K1XCK3, A0A2K1XGH9, A0A2K1Y157, A0A2K1Y765, A0A2K1Y9N0, A0A2K1YJ82, A0A2K1YYY3, A0A2K1ZAW8, A0A2K2A3B9, A0A2K2A3G1, A0A2K2A499, A0A2K2A4P4, A0A2K2AAF7, A0A2K2AKZ6, A0A2K2APB8, A0A2K2AU93, A0A2K2AUQ4, A0A2K2B9K3, A0A2K2B9X2, A0A2K2B9X5, A0A2K2BCW8, A0A2K2BNW0, A0A2K2BR46, A0A2K2BRA7, A0A2K2BRN3, A0A2K2C0Y1, A0A3N7EQA8, A0A3N7F903, A0A3N7FWQ2, A0A3N7HNW5, A9P8H1_POPTR, B9GX71_POPTR, B9GXA9_POPTR, B9GXF2_POPTR, B9GZY9_POPTR, B9H3E8_POPTR, B9HA42_POPTR, B9HKV3_POPTR, B9HSU4_POPTR, B9HSU6_POPTR, B9HVQ9_POPTR, B9HZ07_POPTR, B9I873_POPTR, B9IPC0_POPTR, B9IQP9_POPTR, B9N692_POPTR, B9NA00_POPTR, B9NDP7_POPTR, U5FK41_POPTR, U5GCT1_POPTR
Mixed, incl. SRC2/BAP, C2 domain, and Lipid droplet organization: A0A2K1WUY6, A0A2K1XBE5, A0A2K1XCK3, A0A2K1Y157, A0A2K1Y9N0, A0A2K1YJ82, A0A2K1YYY3, A0A2K1ZAW8, A0A2K2A4P4, A0A2K2AKZ6, A0A2K2AUQ4, A0A2K2BCW8, A0A2K2BNW0, A0A3N7FWQ2, A9P8H1_POPTR, B9GX71_POPTR, B9GXF2_POPTR, B9GZY9_POPTR, B9H3E8_POPTR, B9HA42_POPTR, B9HKV3_POPTR, B9HSU4_POPTR, B9HSU6_POPTR, B9I873_POPTR, B9IPC0_POPTR, B9IQP9_POPTR, B9N692_POPTR, B9NA00_POPTR, B9NDP7_POPTR, U5FK41_POPTR
Mixed, incl. Phytolongin, and SRC2/BAP, C2 domain: A0A2K1XCK3, A0A2K1Y157, A0A2K1Y9N0, A0A2K1YJ82, A0A2K1YYY3, A0A2K1ZAW8, A0A2K2AKZ6, A0A2K2AUQ4, A0A2K2BCW8, A0A3N7FWQ2, B9GX71_POPTR, B9GXF2_POPTR, B9HA42_POPTR, B9HSU6_POPTR, B9I873_POPTR, B9IPC0_POPTR, B9IQP9_POPTR
Mixed, incl. Phytolongin, and SRC2/BAP, C2 domain: A0A2K1XCK3, A0A2K1Y157, A0A2K1Y9N0, A0A2K1YYY3, A0A2K2AUQ4, A0A2K2BCW8, B9GXF2_POPTR, B9HA42_POPTR, B9HSU6_POPTR, B9I873_POPTR, B9IPC0_POPTR, B9IQP9_POPTR
Mixed, incl. Phytolongin, and SRC2/BAP, C2 domain: A0A2K1XCK3, A0A2K1Y157, A0A2K1YYY3, B9GXF2_POPTR, B9HA42_POPTR, B9I873_POPTR, B9IPC0_POPTR
Mixed, incl. Regulation of protein import into nucleus, and Centrosome: A0A2K1YJ82, A0A2K1ZAW8, A0A2K2AKZ6, A0A3N7FWQ2, B9GX71_POPTR
Mixed, incl. Rubber elongation factor, and E3 ubiquitin-protein ligase MBR1/2-like: A0A2K1WUY6, A0A2K1XBE5, A0A2K2A4P4, A0A2K2BNW0, A9P8H1_POPTR, B9GZY9_POPTR, B9H3E8_POPTR, B9HKV3_POPTR, B9N692_POPTR, B9NA00_POPTR, B9NDP7_POPTR, U5FK41_POPTR
Mixed, incl. E3 ubiquitin-protein ligase MBR1/2-like, and Protein WVD2-like 5/6: A0A2K1WUY6, A0A2K2A4P4, B9GZY9_POPTR, B9HKV3_POPTR, B9N692_POPTR, B9NA00_POPTR
Mixed, incl. LNK family, and Protein DYAD/AMEIOTIC 1: POPTR_T012300, A0A2K1WZ35, A0A2K1WZ37, A0A2K1X3Z6, A0A2K1XGH9, A0A2K1Y765, A0A2K2A3B9, A0A2K2A3G1, A0A2K2A499, A0A2K2AAF7, A0A2K2APB8, A0A2K2AU93, A0A2K2B9K3, A0A2K2B9X2, A0A2K2B9X5, A0A2K2BR46, A0A2K2BRA7, A0A2K2BRN3, A0A2K2C0Y1, A0A3N7EQA8, A0A3N7F903, A0A3N7HNW5, B9GXA9_POPTR, B9HVQ9_POPTR, B9HZ07_POPTR, U5GCT1_POPTR
Mixed, incl. LNK family, and Protein DYAD/AMEIOTIC 1: A0A2K1WZ37, A0A2K1XGH9, A0A2K1Y765, A0A2K2A3B9, A0A2K2A3G1, A0A2K2AAF7, A0A2K2APB8, A0A2K2AU93, A0A2K2B9K3, A0A2K2B9X2, A0A2K2B9X5, A0A2K2BR46, A0A2K2BRA7, A0A2K2BRN3, A0A2K2C0Y1, A0A3N7EQA8, B9GXA9_POPTR, B9HVQ9_POPTR, B9HZ07_POPTR
LNK family, and Protein DYAD/AMEIOTIC 1: A0A2K1WZ37, A0A2K2A3B9, A0A2K2AU93, A0A2K2B9K3, A0A2K2B9X2, A0A2K2B9X5, A0A2K2BR46, A0A2K2BRN3, A0A2K2C0Y1, A0A3N7EQA8, B9HVQ9_POPTR
Mixed, incl. Protein DYAD/AMEIOTIC 1, and Ninja family: A0A2K2A3B9, A0A2K2AU93, A0A2K2BR46, A0A3N7EQA8, B9HVQ9_POPTR
LNK family: A0A2K2B9K3, A0A2K2B9X2, A0A2K2B9X5, A0A2K2BRN3, A0A2K2C0Y1
